FMN biosynthesis in Symbiodinium necroappetens

Class: Cofactor biosynthesis. Proteins placed by automatic annotation (unreviewed entries).

Other members. Genes: ribCF (SNEC2469_LOCUS5736, A0A812M9E7), ribF (SNEC2469_LOCUS20820, A0A812X9K6), FHY (SNEC2469_LOCUS28658, A0A813AU60), FHY (SNEC2469_LOCUS34599, A0A813CC89)
